# Protein homeostasis > ubiquitin-proteasome system > 26S proteasome > 19S regulatory particle > non-ATPase components > regulatory component RPN7

Organism: Carica papaya
Source: MapMan bin assignment (PLAZA 5.0)

Genes assigned to this bin (1):
- Cpa.g.sc4.74

Identifier: 19.2.5.2.2.6
Parent bin: Protein homeostasis > ubiquitin-proteasome system > 26S proteasome > 19S regulatory particle > non-ATPase components
